Alternate Carbon Metabolism in Reichenbachiella faecimaris DSM 26133
Subsystem of EMBL GEMs Reichenbachiella faecimaris DSM 26133, a genome-scale metabolic model of Reichenbachiella faecimaris DSM 26133. It holds 76 reactions and 71 genes.
The model file names no subsystems; reactions are grouped by the subsystem or pathway that their identifiers have in BiGG, VMH, KEGG or MetaCyc, so a group may be only a fragment of its pathway.

reaction | equation | compartment | EC | gene rule | PMID
5DGLCNR: 5-dehydro-D-gluconate reductase | 5-Dehydro-D-gluconate + H+ + Nicotinamide adenine dinucleotide phosphate - reduced ⇌ D-Gluconate + Nicotinamide adenine dinucleotide phosphate | cytosol | 1.1.1.69 | WP_084370947.1 | -
ACM6PH: N-acetylmuramate 6-phosphate hydrolase | N-acetylmuramate 6-phosphate + H2O → N-Acetyl-D-glucosamine 6-phosphate + D-Lactate | cytosol | 4.2.1.126 | WP_084371154.1 | -
ALDD3y: Aldehyde dehydrogenase (propanal, NADP) | H2O + Nicotinamide adenine dinucleotide phosphate + Propanal → 2 H+ + Nicotinamide adenine dinucleotide phosphate - reduced + Propionate (n-C3:0) | cytosol | - | WP_084374362.1 | -
ACCOAL: Acetate-CoA ligase (ADP-forming) | ATP + Coenzyme A + Propionate (n-C3:0) → ADP + Phosphate + Propanoyl-CoA | cytosol | 6.2.1.13 | WP_084372705.1 | -
MCITS: 2-methylcitrate synthase | H2O + Oxaloacetate + Propanoyl-CoA → 2-Methylcitrate + Coenzyme A + H+ | cytosol | 2.3.3.5 | - | -
MCITD: 2-methylcitrate dehydratase | 2-Methylcitrate → Cis-2-Methylaconitate + H2O | cytosol | 4.2.1.79 | - | -
MICITDr: 2-methylisocitrate dehydratase | Cis-2-Methylaconitate + H2O ⇌ Methylisocitrate | cytosol | 4.2.1.99 | WP_084371440.1 | -
MCITL2: Methylisocitrate lyase | Methylisocitrate ⇌ Pyruvate + Succinate | cytosol | 4.1.3.30 | WP_084374093.1 | -
OCOAT2r: 3-oxoacid CoA-transferase (Succinyl-CoA: 3-methylbutanoate) | Succinyl-CoA + 3-Methylbutanoic acid ⇌ Succinate + Isovaleryl-CoA | cytosol | - | - | -
VOR1b: 4-methyl-2-oxopentaoate dehydrogenase (ferredoxin) | 4-Methyl-2-oxopentanoate + Coenzyme A + Ferredoxin (oxidized form 4:2) ⇌ CO2 + H+ + Isovaleryl-CoA + Ferredoxin (reduced form 4:2) | cytosol | - | - | -
BUTAFDOR: Butyraldehyde:ferredoxin oxidoreductase | Butanal + H2O + Ferredoxin (oxidized form 4:2) ⇌ Butyrate (n-C4:0) + 3 H+ + Ferredoxin (reduced form 4:2) | cytosol | - | - | -
VOR3b: 3-methyl-2-oxopentanoate dehydrogenase (ferredoxin) | (S)-3-Methyl-2-oxopentanoate + Coenzyme A + Ferredoxin (oxidized form 4:2) ⇌ CO2 + H+ + 2-Methylbutanoyl-CoA + Ferredoxin (reduced form 4:2) | cytosol | - | - | -
ALDD4: Aldehyde dehydrogenase (butanal, NAD) | Butanal + H2O + Nicotinamide adenine dinucleotide → Butyrate (n-C4:0) + 2 H+ + Nicotinamide adenine dinucleotide - reduced | cytosol | - | WP_084371300.1 or WP_084372348.1 | -
ALLTAMH: Allantoate amidohydrolase | Allantoate + 2 H+ + 2 H2O → CO2 + 2 Ammonium + (-)-Ureidoglycolate | cytosol | 3.5.3.9 | WP_084370529.1 | -
ALTRH: Altronate hydrolase | D-Altronate → 2-Dehydro-3-deoxy-D-gluconate + H2O | cytosol | 4.2.1.7 | WP_084370963.1 | -
DDGLK: 2-dehydro-3-deoxygluconokinase | 2-Dehydro-3-deoxy-D-gluconate + ATP → 2-Dehydro-3-deoxy-D-gluconate 6-phosphate + ADP + H+ | cytosol | 2.7.1.45 | WP_084371137.1 or WP_084372030.1 | -
ARABDI: L-fucose isomerase | D Arabinose ⇌ D-Ribulose | cytosol | 5.3.1.3 | WP_084373249.1 | -
ARGDr: Arginine deiminase | L-Arginine + H2O → L-Citrulline + Ammonium | cytosol | 3.5.3.6 | WP_084372159.1 | -
CDGUNPD: 3,5-cyclic-nucleotide phosphodiesterase | H2O + Cyclic diguanosine monophosphate → H+ + 5-Phosphoguanylyl(3->5)guanosine | cytosol | - | WP_084371437.1 or WP_084373241.1 or WP_084373328.1 or WP_084373782.1 or WP_084374076.1 | -
CYTDH: Cytidine hydrolase | Cytidine + H2O → Cytosine + D-Ribose | cytosol | 3.2.2.8 | - | -
RBK: Ribokinase | ATP + D-Ribose → ADP + H+ + Alpha-D-Ribose 5-phosphate | cytosol | 2.7.1.15 | WP_084372030.1 or WP_084373011.1 | -
DRBK: Deoxyribokinase | ATP + Deoxyribose → 2-Deoxy-D-ribose 5-phosphate + ADP + H+ | cytosol | 2.7.1.15 | WP_084372030.1 or WP_084373011.1 | -
DRPA: Deoxyribose-phosphate aldolase | 2-Deoxy-D-ribose 5-phosphate → Acetaldehyde + Glyceraldehyde 3-phosphate | cytosol | 4.1.2.4 | WP_084372015.1 | -
ALDD2x: Aldehyde dehydrogenase (acetaldehyde, NAD) | Acetaldehyde + H2O + Nicotinamide adenine dinucleotide → Acetate + 2 H+ + Nicotinamide adenine dinucleotide - reduced | cytosol | 1.2.1.5 | WP_084371023.1 or WP_084371300.1 or WP_084372348.1 or WP_084372678.1 or WP_084372981.1 or WP_084374362.1 | -
ALDD2y: Aldehyde dehydrogenase (acetaldehyde, NADP) | Acetaldehyde + H2O + Nicotinamide adenine dinucleotide phosphate → Acetate + 2 H+ + Nicotinamide adenine dinucleotide phosphate - reduced | cytosol | 1.2.1.5 | WP_084374362.1 | -
TGBPA: Tagatose-bisphosphate aldolase | D-Tagatose 1,6-biphosphate ⇌ Dihydroxyacetone phosphate + Glyceraldehyde 3-phosphate | cytosol | 4.1.2.40 | - | -
G3PD2: Glycerol-3-phosphate dehydrogenase (NADP) | Glycerol 3-phosphate + Nicotinamide adenine dinucleotide phosphate ⇌ Dihydroxyacetone phosphate + H+ + Nicotinamide adenine dinucleotide phosphate - reduced | cytosol | 1.1.1.94 | WP_084374432.1 | -
DTARTD: D(-)-tartrate dehydratase | D-tartrate → H2O + Oxaloacetate | cytosol | 4.2.1.81 | WP_084371243.1 | -
FAO4: Fatty acid oxidation (Butanoyl-CoA ) | Butanoyl-CoA + Flavin adenine dinucleotide oxidized + H2O + Nicotinamide adenine dinucleotide → Acetoacetyl-CoA + Flavin adenine dinucleotide reduced + H+ + Nicotinamide adenine dinucleotide - reduced | cytosol | - | - | -
G6PDA: Glucosamine-6-phosphate deaminase | D-Glucosamine 6-phosphate + H2O → D-Fructose 6-phosphate + Ammonium | cytosol | 3.5.99.6 | WP_084370623.1 or WP_084371474.1 or WP_084372234.1 | -
MAN6PI: Mannose-6-phosphate isomerase | D-Mannose 6-phosphate ⇌ D-Fructose 6-phosphate | cytosol | 5.3.1.8 | WP_084371208.1 or WP_084372654.1 | -
GALS3: A-galactosidase (melibiose) | H2O + Melibiose → D-Galactose + D-Glucose | cytosol | 3.2.1.22 | WP_084371477.1 or WP_084372134.1 | -
GALKr: Galactokinase | ATP + D-Galactose ⇌ ADP + Alpha-D-Galactose 1-phosphate + H+ | cytosol | 2.7.1.6 | WP_084371548.1 | -
UGLT: UDPglucose--hexose-1-phosphate uridylyltransferase | Alpha-D-Galactose 1-phosphate + UDPglucose ⇌ D-Glucose 1-phosphate + UDPgalactose | cytosol | 2.7.7.12 | WP_084371547.1 | -
PGMT: Phosphoglucomutase | D-Glucose 1-phosphate ⇌ D-Glucose 6-phosphate | cytosol | 5.4.2.5 | WP_084372579.1 or WP_084374237.1 | -
UDPG4E: UDPglucose 4-epimerase | UDPglucose ⇌ UDPgalactose | cytosol | 5.1.3.2 | WP_084372271.1 or WP_084372646.1 or WP_084372925.1 or WP_084373237.1 or WP_084373462.1 or WP_084373574.1 | -
GLYK: Glycerol kinase | ATP + Glycerol → ADP + Glycerol 3-phosphate + H+ | cytosol | 2.7.1.30 | WP_084372822.1 | -
GLYTA: Glycine transaminase | L-Glutamate + Glyoxylate → 2-Oxoglutarate + Glycine | cytosol | 2.6.1.44 | WP_084370600.1 | -
GUI1: Glucuronate isomerase (D-glucuronate) | D-Glucuronate ⇌ D-Fructuronate | cytosol | 5.3.1.12 | WP_084371968.1 | -
GUI2: Glucuronate isomerase (D-galacturonate) | D-Galacturonate ⇌ D-Tagaturonate | cytosol | 5.3.1.12 | WP_084371968.1 | -
TAGURr: Tagaturonate reductase | D-Altronate + Nicotinamide adenine dinucleotide ⇌ H+ + Nicotinamide adenine dinucleotide - reduced + D-Tagaturonate | cytosol | 1.1.1.58 | WP_084370962.1 | -
HPYRRx: Hydroxypyruvate reductase (NADH) | H+ + Hydroxypyruvate + Nicotinamide adenine dinucleotide - reduced → (R)-Glycerate + Nicotinamide adenine dinucleotide | cytosol | 1.1.1.81 | WP_084374336.1 | -
INOSR: Ketoinositol reductase | Myo-Inositol + Nicotinamide adenine dinucleotide phosphate ⇌ H+ + Nicotinamide adenine dinucleotide phosphate - reduced + 2-Inosose | cytosol | - | WP_084372638.1 | -
LACZ: B-galactosidase | H2O + Lactose → D-Galactose + D-Glucose | cytosol | 3.2.1.23 | WP_084373859.1 or WP_084374428.1 | -
LACZpp: B-galactosidase | H2O + Lactose → D-Galactose + D-Glucose | periplasm | 3.2.1.23 | WP_084374428.1 or WP_084374821.1 | -
LCADi: Lactaldehyde dehydrogenase | H2O + L-Lactaldehyde + Nicotinamide adenine dinucleotide → 2 H+ + L-Lactate + Nicotinamide adenine dinucleotide - reduced | cytosol | 1.2.1.22 | WP_084371300.1 or WP_084372348.1 or WP_084374362.1 | -
LCARS: Lacaldehyde reductase (S-propane-1,2-diol forming) | H+ + L-Lactaldehyde + Nicotinamide adenine dinucleotide - reduced ⇌ (S)-Propane-1,2-diol + Nicotinamide adenine dinucleotide | cytosol | 1.1.1.77 | WP_084372348.1 | -
MLTG5: Maltodextrin glucosidase (maltoheptaose) | H2O + Maltoheptaose → D-Glucose + Maltohexaose | cytosol | 3.2.1.20 | WP_084372134.1 or WP_084374187.1 or WP_084374191.1 | -
MLTG4: Maltodextrin glucosidase (maltohexaose) | H2O + Maltohexaose → D-Glucose + Maltopentaose | cytosol | 3.2.1.20 | WP_084372134.1 or WP_084374187.1 or WP_084374191.1 | -
MLTG3: Maltodextrin glucosidase (maltopentaose) | H2O + Maltopentaose → D-Glucose + Maltotetraose | cytosol | 3.2.1.74 | WP_084372134.1 or WP_084374187.1 or WP_084374191.1 | -
MLTG2: Maltodextrin glucosidase (maltotetraose) | H2O + Maltotetraose → D-Glucose + Maltotriose | cytosol | - | WP_084372134.1 or WP_084373928.1 or WP_084374187.1 or WP_084374191.1 | -
MLTG1: Maltodextrin glucosidase (maltotriose) | H2O + Maltotriose → D-Glucose + Maltose | cytosol | 3.2.1.20 | WP_084372134.1 or WP_084373928.1 or WP_084374187.1 or WP_084374191.1 | -
MTI: Maltose trehalose isomerase | Trehalose ⇌ Maltose | cytosol | 5.4.99.16 | WP_084373936.1 or WP_084374187.1 | -
MMM: Methylmalonyl-CoA mutase | Succinyl-CoA → (S)-Methylmalonyl-CoA | cytosol | - | WP_084374409.1 | -
MMCD: Methylmalonyl-CoA decarboxylase | H+ + (S)-Methylmalonyl-CoA → CO2 + Propanoyl-CoA | cytosol | 4.1.1.9 | - | -
MME: Methylmalonyl-CoA epimerase | (R)-Methylmalonyl-CoA ⇌ (S)-Methylmalonyl-CoA | cytosol | 5.1.99.1 | WP_084374120.1 | -
MMM2: Methylmalonyl-CoA mutase | Succinyl-CoA → (R)-Methylmalonyl-CoA | cytosol | 5.4.99.2 | WP_084374409.1 or (WP_084374116.1 and WP_084374409.1) | -
PACCOAL: Phenylacetate-CoA ligase | ATP + Coenzyme A + Phenylacetic acid → AMP + Phenylacetyl-CoA + Diphosphate | cytosol | 6.2.1.30 | WP_084370873.1 | -
PACCOAE: Ring 1,2-phenylacetyl-CoA epoxidase (NADPH) | H+ + Nicotinamide adenine dinucleotide phosphate - reduced + O2 + Phenylacetyl-CoA → H2O + Nicotinamide adenine dinucleotide phosphate + Ring 1,2-epoxyphenylacetyl-CoA | cytosol | - | - | -
REPHACCOAI: Ring 1,2-epoxyphenylacetyl-CoA isomerase (oxepin-CoA forming) | Ring 1,2-epoxyphenylacetyl-CoA ⇌ 2-oxepin-2(3H)-ylideneacetyl-CoA | cytosol | - | WP_084370804.1 | -
OXCOAHDH: Oxepin-CoA hydrolase/ 3-oxo-5,6-dehydrosuberyl-CoA semialdehyde dehydrogenase (NADP+) | 2-oxepin-2(3H)-ylideneacetyl-CoA + 2 H2O + Nicotinamide adenine dinucleotide phosphate → 3-oxo-5,6-dehydrosuberyl-CoA + 2 H+ + Nicotinamide adenine dinucleotide phosphate - reduced | cytosol | - | WP_084370811.1 | -
OXDHCOAT: 3-oxo-5,6-dehydrosuberyl-CoA thiolase | 3-oxo-5,6-dehydrosuberyl-CoA + Coenzyme A → 2,3-dehydroadipyl-CoA + Acetyl-CoA | cytosol | 2.3.1.223 | WP_084370804.1 and WP_084370807.1 | -
DHACOAH: 2,3-dehydroadipyl-CoA hydratase | 2,3-dehydroadipyl-CoA + H2O ⇌ (3S)-3-Hydroxyadipyl-CoA | cytosol | 4.2.1.17 | WP_084372327.1 | -
HADPCOADH3: 3-hydroxyadipyl-CoA dehydrogenase (NAD+) | (3S)-3-Hydroxyadipyl-CoA + Nicotinamide adenine dinucleotide ⇌ H+ + Nicotinamide adenine dinucleotide - reduced + 3-Oxoadipyl-CoA | cytosol | 1.1.1.35 | - | -
PFK_2: Phosphofructokinase | ATP + D-Tagatose 6-phosphate → ADP + H+ + D-Tagatose 1,6-biphosphate | cytosol | 2.7.1.56 | WP_084373839.1 | -
PGLYCP: Phosphoglycolate phosphatase | 2-Phosphoglycolate + H2O → Glycolate + Phosphate | cytosol | 3.1.3.18 | WP_084374517.1 | -
PMANM: Phosphomannomutase | D-Mannose 1-phosphate ⇌ D-Mannose 6-phosphate | cytosol | 5.4.2.8 | WP_084372238.1 or WP_084374414.1 | -
MN6PP: Mannose 6-phosphate phosphatase | H2O + D-Mannose 6-phosphate → D-Mannose + Phosphate | cytosol | - | WP_084370482.1 | -
HEX4: Hexokinase (D-mannose:ATP) | ATP + D-Mannose → ADP + H+ + D-Mannose 6-phosphate | cytosol | 2.7.1.7 | WP_084372824.1 | -
SUCR: Sucrose hydrolyzing enzyme | H2O + Sucrose → D-Fructose + D-Glucose | cytosol | 3.2.1.48 | WP_084374187.1 | -
HEX7: Hexokinase (D-fructose:ATP) | ATP + D-Fructose → ADP + D-Fructose 6-phosphate + H+ | cytosol | 2.7.1.4 | WP_084372824.1 or WP_084373011.1 | -
TRE6PH: Trehalose-6-phosphate hydrolase | H2O + Alpha,alpha'-Trehalose 6-phosphate → D-Glucose 6-phosphate + D-Glucose | cytosol | 3.2.1.93 | WP_084373928.1 or WP_084374187.1 | -
TREH: Alpha,alpha-trehalase | H2O + Trehalose → 2 D-Glucose | cytosol | 3.2.1.28 | WP_084373941.1 | -
TREHpp: Alpha,alpha-trehalase (periplasm) | H2O + Trehalose → 2 D-Glucose | periplasm | 3.2.1.28 | WP_084373941.1 | -
XYLI1: Xylose isomerase | D-Xylose ⇌ D-Xylulose | cytosol | 5.3.1.5 | - | -
XYLK: Xylulokinase | ATP + D-Xylulose → ADP + H+ + D-Xylulose 5-phosphate | cytosol | 2.7.1.17 | - | -